Urea cycle in Trichogramma brassicae

Class: Nitrogen metabolism. Proteins placed by automatic annotation (unreviewed entries).

Sub-pathway: L-ornithine and urea from L-arginine
Step 1 of 1: arginase (EC 3.5.3.1). Genes: TBRA_LOCUS12017 (A0A6H5IWI1)
  L-arginine + H2O = urea + L-ornithine [RHEA:20569]
